Multi-process regulation > G-protein-dependent signalling > heterotrimeric G-protein complex > non-canonical component alpha (XLG)
Punica granatum, MapMan bin assignment (PLAZA 5.0)

Identifier: 27.9.2.2
Parent bin: Multi-process regulation > G-protein-dependent signalling > heterotrimeric G-protein complex

Genes assigned to this bin (4):
- PGR042G3111
- PGR083G0675
- PGR119G2226
- PGR142G4349
